AGORA2 Veillonella magna DSM 19857: Pyruvate metabolism
Organism: Veillonella magna DSM 19857
16 reactions and 17 genes.

1. aldehyde dehydrogenase (aminoacetaldehyde, nad[c]) (AACGLYDH), EC 1.2.1.3
   Aminoacetaldehyde + H2O + NAD+ <-> Glycine + 2 H+ + NADH  (cytosol)
   Genes: G344_RS0102460

2. acetaldehyde dehydrogenase (acetylating) (ACALD), EC 1.2.1.10
   Acetaldehyde + CoA + NAD+ <-> Acetyl-CoA + H+ + NADH  (cytosol)
   Genes: G344_RS0105185 or G344_RS10790

3. Acetyl-CoA:carbon-dioxide ligase (ADP-forming) (ACCOACL), EC 6.4.1.2
   Acetyl-CoA + Carboxybiotin-carboxyl-carrier protein -> Holocarboxylase (biotin covalent bound to Lys residue of apoC) + Malonyl-CoA  (cytosol)
   Genes: G344_RS0102305 and G344_RS0102305

4. Pyruvate-flavodoxin oxidoreductase (EC 1.2.7.-) (POR4), EC 1.2.7.1
   Acetyl-CoA + CO2 + Reduced ferredoxin <-> CoA + Oxidized ferredoxin + H+ + Pyruvate  (cytosol)
   Genes: G344_RS0105750 or G344_RS0104490

5. D-Lactate Dehydrogenase (LDH_D), EC 1.1.1.28
   D-lactate + NAD+ <-> H+ + NADH + Pyruvate  (cytosol)

6. phosphotransacetylase (PTAr), EC 2.3.1.8
   Acetyl-CoA + phosphate <-> Acetyl phosphate + CoA  (cytosol)
   Genes: G344_RS0103210

7. acetate kinase (ACKr), EC 2.7.2.1
   Acetate + ATP <-> Acetyl phosphate + ADP  (cytosol)
   Genes: G344_RS0102235

8. alcohol dehydrogenase (glycerol) (ALCD19), EC 1.1.1.1
   D-Glyceraldehyde + H+ + NADH <-> Glycerol + NAD+  (cytosol)
   Genes: G344_RS0105185 or G344_RS0104220

9. alcohol dehydrogenase (butanol) (ALCD4), EC 1.1.1.-
   butanol + NAD+ <-> Butanal + H+ + NADH  (cytosol)
   Genes: G344_RS0105930 and unknown gene

10. Lactaldehyde Dehydrogenase (LCADi), EC 1.2.1.22
   H2O + (S)-lactaldehyde + NAD+ -> 2 H+ + L-lactate + NADH  (cytosol)
   Genes: G344_RS0104005

11. L-Lactate dehydrogenase, irreversible (L_LACD)
   2 Ferricytochrome c + L-lactate -> 2 Ferrocytochrome C + 2 H+ + Pyruvate  (cytosol)
   Genes: G344_RS0109995 or G344_RS0103565

12. L-Lactate dehydrogenase (ubiquinone) (L_LACD2), EC 1.1.2.3
   L-lactate + Ubiquinone-8 -> Pyruvate + Ubiquinol-8  (cytosol)
   Genes: G344_RS0109995 or G344_RS0103565

13. L-Lactate dehydrogenase (menaquinone) (L_LACD3), EC 1.1.2.3
   L-lactate + Menaquinone 8 -> Menaquinol 8 + Pyruvate  (cytosol)
   Genes: G344_RS0103565 or G344_RS0109995

14. Malic Enzyme (NADP) (ME2), EC 1.1.1.40
   L-malate + NADP+ -> CO2 + NADPH + Pyruvate  (cytosol)
   Genes: G344_RS0105180

15. Hydroxyacylglutathione Hydrolase (GLYOX), EC 3.1.2.6
   H2O + (R)-S-lactoylglutathionate(1-) -> Reduced glutathione + H+ + D-lactate  (cytosol)
   Genes: G344_RS0109840 or G344_RS0102130

16. Lactoylglutathione Lyase (LGTHL), EC 4.4.1.5
   Reduced glutathione + methylglyoxal -> (R)-S-lactoylglutathionate(1-)  (cytosol)
   Genes: G344_RS0106550

Genes: G344_RS0102460, G344_RS0105185, G344_RS10790, G344_RS0102305, G344_RS0102235, G344_RS0104220, G344_RS0105930, G344_RS0109840, G344_RS0102130, G344_RS0104005, G344_RS0106550, G344_RS0109995, G344_RS0103565, G344_RS0105180, G344_RS0105750, G344_RS0104490, G344_RS0103210